# Glaesserella parasuis GZ20170512

Carbohydrate-active enzymes of this genome, by CAZy family (locus or protein name [GenBank protein]).
Taxonomy ID: 738
Lineage: cellular organisms; Bacteria; Pseudomonadati; Pseudomonadota; Gammaproteobacteria; Pasteurellales; Pasteurellaceae; Glaesserella
Glycoside Hydrolases (GH) in 17 proteins; GlycosylTransferases (GT) in 30 proteins; Carbohydrate Esterases (CE) in 2 proteins; Carbohydrate-Binding Modules (CBM) in 5 proteins

GH2
  C3363_03185 [QHB44102.1]
GH3
  C3363_07540 [QHB44857.1]
GH23
  C3363_08875 [QHB45084.1]
  C3363_09705 [QHB45219.1]
  C3363_05255 [QHB44479.1]
GH24
  C3363_08180 [QHB44964.1]
  C3363_06275 [QHB44643.1]
GH29
  C3363_00210 [QHB43606.1]
GH32
  C3363_08685 [QHB45048.1]
GH33
  C3363_11165 [QHB45444.1]
GH35
  C3363_04445 [QHB44330.1]
GH77
  C3363_04660 [QHB44369.1]
GH102
  C3363_06150 [QHB44623.1]
GH103
  C3363_06460 [QHB44673.1]
GHnc
  C3363_10530 (MltG) [QHB45346.1]
GT2
  C3363_08330 [QHB44988.1]
  C3363_03720 [QHB44196.1]
  C3363_02765 [QHB44024.1]
  C3363_07685 [QHB44880.1]
GT4
  C3363_03710 [QHB44194.1]
  C3363_07505 [QHB44851.1]
  C3363_07500 [QHB44850.1]
GT5
  C3363_04915 [QHB44415.1]
GT9
  C3363_07725 [QHB44888.1]
  C3363_07520 [QHB44853.1]
  C3363_08285 (WaaF) [QHB44979.1]
  C3363_09535 [QHB45188.1]
GT19
  C3363_07780 [QHB44899.1]
GT25
  C3363_07495 [QHB44849.1]
  C3363_07510 [QHB44852.1]
  C3363_03715 [QHB44195.1]
GT26
  C3363_08455 [QHB45009.1]
GT28
  C3363_04085 (MurG) [QHB44263.1]
GT30
  C3363_00650 [QHB43680.1]
GT32
  C3363_08620 [QHB45037.1]
GT35
  C3363_03980 [QHB44244.1]
  C3363_06495 [QHB44678.1]
GT51
  C3363_04710 [QHB44378.1]
  C3363_08470 (MrcB) [QHB45011.1]
  C3363_03365 [QHB44132.1]
GT56
  C3363_08465 [QHB45552.1]
GT100
  C3363_03700 [QHB44192.1]
GT119
  C3363_09355 [QHB45156.1]
  C3363_04080 (FtsW) [QHB44262.1]
GT120
  C3363_08460 [QHB45010.1]
CE9
  C3363_02080 [QHB43921.1]
CE11
  C3363_04120 (LpxC) [QHB44269.1]
CBM48+GH13
  C3363_04900 [QHB44412.1]
  C3363_04905 (GlgX) [QHB44413.1]
CBM50
  C3363_10485 [QHB45341.1]
  C3363_10490 [QHB45342.1]
  C3363_02735 [QHB44021.1]